A KEGG organism pathway
Organism: Numida meleagris (helmeted guineafowl) (Eukaryotes > Animals > Birds > Galliformes)
Genes are placed on KEGG's reference pathway by orthology. The organism may not use every step.

[Reaction sequence 1]
(1) (Gal)2 (GlcA)1 (Xyl)1 (Ser)1 => (Gal)2 (GalNAc)1 (GlcA)1 (Xyl)1 (Ser)1. UDP-N-acetyl-D-galactosamine + G00157 <=> UDP + G00158 (R05929, EC 2.4.1.174). Catalysed by chondroitin sulfate N-acetylgalactosaminyltransferase 1/2: CSGALNACT1 (110397662), CSGALNACT2 (110400505).
(2) (Gal)2 (GalNAc)1 (GlcA)1 (Xyl)1 (Ser)1 => (Gal)2 (GalNAc)1 (GlcA)2 (Xyl)1 (Ser)1. UDP-D-glucuronate + G00158 <=> UDP + G00159 (R05931, EC 2.4.1.226). Catalysed by chondroitin polymerizing factor: CHPF (110400146); chondroitin polymerizing factor 2: CHPF2 (110390740); chondroitin sulfate synthase: CHSY3 (110390313), CHSY1 (110403624).
(3) (Gal)2 (GalNAc)1 (GlcA)2 (Xyl)1 (Ser)1 => (Gal)2 (GalNAc)2 (GlcA)2 (Xyl)1 (Ser)1. UDP-N-acetyl-D-galactosamine + G00159 <=> UDP + G00160 (R05932, EC 2.4.1.175). Catalysed by chondroitin polymerizing factor: CHPF; chondroitin sulfate synthase: CHSY3, CHSY1.

[Reaction sequence 2 (genes listed for only part of it)]
(1) [Protein]-L-serine => (Xyl)1 (Ser)1. UDP-D-xylose + [Protein]-L-serine <=> UDP + G00154 (R05925, EC 2.4.2.26). Catalysed by protein xylosyltransferase: XYLT1 (110406087), XYLT2 (110407355).
(2) (Xyl)1 (Ser)1 => (Gal)1 (Xyl)1 (Ser)1. UDP-D-galactose + G00154 <=> UDP + G00155 (R05926, EC 2.4.1.133). Catalysed by xylosylprotein 4-beta-galactosyltransferase: B4GALT7 (110405386).
(3) (Gal)1 (Xyl)1 (Ser)1 => (Gal)2 (Xyl)1 (Ser)1. UDP-D-galactose + G00155 <=> UDP + G00156 (R05927, EC 2.4.1.134). Catalysed by galactosylxylosylprotein 3-beta-galactosyltransferase: B3GALT6 (110408704).
(4) (Gal)2 (Xyl)1 (Ser)1 => (Gal)2 (GlcA)1 (Xyl)1 (Ser)1. Reaction R05928. No gene is listed for this step.

[Further reactions]
  Chondroitin <=> Dermatan (R04104, EC 5.1.3.19). Catalysed by chondroitin-glucuronate 5-epimerase: DSEL (110394100), DSE (110395471).

[Other genes on the map]
  CHST11 (110393763): carbohydrate sulfotransferase 11 isoform X1 [K01017; EC 2.8.2.5]
  CHST12 (110405899): carbohydrate sulfotransferase 12 isoform X1 [K04742; EC 2.8.2.5]
  CHST13 (110404985): carbohydrate sulfotransferase 13 [K07779; EC 2.8.2.5]
  CHST3 (110399313): carbohydrate sulfotransferase 3 [K01020; EC 2.8.2.17]
  CHST7 (110406042): carbohydrate sulfotransferase 7 [K04743; EC 2.8.2.17]
  CHST15 (110399495): carbohydrate sulfotransferase 15 [K08106; EC 2.8.2.33]
  UST (110395734): uronyl 2-sulfotransferase isoform X1 [K03193; EC 2.8.2.-]
  CHST14 (110401234): LOW QUALITY PROTEIN: carbohydrate sulfotransferase 14 [K08105; EC 2.8.2.35]

Name of this pathway: Glycosaminoglycan biosynthesis - chondroitin sulfate / dermatan sulfate - Numida meleagris (helmeted guineafowl)
KEGG pathway nmel00532
Class: Metabolism > Glycan biosynthesis and metabolism

[Modules complete in this genome]
  Glycosaminoglycan biosynthesis, chondroitin sulfate backbone (M00058)
